Organism: Punica granatum
Source: MapMan bin assignment (PLAZA 5.0)

Genes assigned to this bin (8):
PGR083G0757, PGR004G2780, PGR102G0726, PGR031G2933, PGR042G3606, PGR004G1294, PGR119G0115, PGR031G0554

MapMan bin: Solute transport > channels > MIP family > Nodulin-26-like intrinsic protein (NIP)
Identifier: 24.3.1.1
Parent bin: Solute transport > channels > MIP family
